L-isoleucine biosynthesis in Lentzea fradiae

Class: Amino-acid biosynthesis. Proteins placed by automatic annotation (unreviewed entries).

Sub-pathway: 2-oxobutanoate from L-threonine
Step 1 of 1: threonine ammonia-lyase (EC 4.3.1.19). Genes: ilvA (SAMN05216553_105259, A0A1G7REP8)
  L-threonine = 2-oxobutanoate + NH4(+) [RHEA:22108]

Sub-pathway: 2-oxobutanoate from pyruvate
Step 1 of 3: (R)-citramalate synthase (EC 2.3.3.21). Genes: SAMN05216553_107360 (A0A1G7TPQ8)
  pyruvate + acetyl-CoA + H2O = (3R)-citramalate + CoA + H(+) [RHEA:19045]

Sub-pathway: L-isoleucine from 2-oxobutanoate
Step 1 of 4: acetolactate synthase (EC 2.2.1.6). Genes: SAMN05216553_107371 (A0A1G7TMZ8), SAMN05216553_107370 (A0A1G7TNU7), SAMN05216553_12529 (A0A1G8CY97)
  2 pyruvate + H(+) = (2S)-2-acetolactate + CO2 [RHEA:25249]
Step 2 of 4: ketol-acid reductoisomerase (NADP(+)) (EC 1.1.1.86); ketol-acid reductoisomerase [NAD(P)(+)] (EC 1.1.1.383). Genes: ilvC (SAMN05216553_107369, A0A1G7TNR4)
  (2R)-2,3-dihydroxy-3-methylbutanoate + NADP(+) = (2S)-2-acetolactate + NADPH + H(+) [RHEA:22068]
  (2R,3R)-2,3-dihydroxy-3-methylpentanoate + NADP(+) = (S)-2-ethyl-2-hydroxy-3-oxobutanoate + NADPH + H(+) [RHEA:13493]
Step 3 of 4: dihydroxy-acid dehydratase (EC 4.2.1.9). Genes: ilvD (SAMN05216553_107374, A0A1G7TNJ8), ilvD (SAMN05216553_11520, A0A1G7Z6Y2)
  (2R,3R)-2,3-dihydroxy-3-methylpentanoate = (S)-3-methyl-2-oxopentanoate + H2O [RHEA:27694]
  (2R)-2,3-dihydroxy-3-methylbutanoate = 3-methyl-2-oxobutanoate + H2O [RHEA:24809]
Step 4 of 4: branched-chain-amino-acid transaminase (EC 2.6.1.42). Genes: SAMN05216553_11617 (A0A1G7ZQC0)
  L-valine + 2-oxoglutarate = 3-methyl-2-oxobutanoate + L-glutamate [RHEA:24813]
  L-leucine + 2-oxoglutarate = 4-methyl-2-oxopentanoate + L-glutamate [RHEA:18321]
  L-isoleucine + 2-oxoglutarate = (S)-3-methyl-2-oxopentanoate + L-glutamate [RHEA:24801]
Step 4 of 4: branched-chain-amino-acid transaminase (EC 2.6.1.42). Genes: SAMN05216553_11250 (A0A1G7XJE8)
  L-valine + 2-oxoglutarate = 3-methyl-2-oxobutanoate + L-glutamate [RHEA:24813]
  L-isoleucine + 2-oxoglutarate = (S)-3-methyl-2-oxopentanoate + L-glutamate [RHEA:24801]
  L-leucine + 2-oxoglutarate = 4-methyl-2-oxopentanoate + L-glutamate [RHEA:18321]
